Pathway: Citrate cycle (TCA cycle) - Flammeovirga kamogawensis
KEGG pathway fka00020
Organism: Flammeovirga kamogawensis (Prokaryotes > Bacteria > Bacteroidota > Flammeovirga)
Projected from a reference pathway through KEGG orthologs, so not all of it need apply to this organism.
Class: Metabolism > Carbohydrate metabolism

The citrate cycle (TCA cycle, Krebs cycle) is an important aerobic pathway for the final steps of the oxidation of carbohydrates and fatty acids. The cycle starts with acetyl-CoA, the activated form of acetate, derived from glycolysis and pyruvate oxidation for carbohydrates and from beta oxidation of fatty acids. The two-carbon acetyl group in acetyl-CoA is transferred to the four-carbon compound of oxaloacetate to form the six-carbon compound of citrate. In a series of reactions two carbons in citrate are oxidized to CO2 and the reaction pathway supplies NADH for use in the oxidative phosphorylation and other metabolic processes. The pathway also supplies important precursor metabolites including 2-oxoglutarate. At the end of the cycle the remaining four-carbon part is transformed back to oxaloacetate. According to the genome sequence data, many organisms seem to lack genes for the full cycle, but contain genes for specific segments.

Citrate cycle (TCA cycle, Krebs cycle) (module M00009, complete in this genome):
1) Acetyl-CoA + Oxaloacetate <=> Citrate. Citrate + CoA <=> Acetyl-CoA + H2O + Oxaloacetate (R00351, EC 2.3.3.1). Catalysed by citrate synthase: KM029_03255.
2) Citrate <=> Isocitrate. Citrate <=> cis-Aconitate + H2O (R01325, EC 4.2.1.3). Catalysed by aconitate hydratase: KM029_15775. Then: Isocitrate <=> cis-Aconitate + H2O (R01900, EC 4.2.1.3). Catalysed by aconitate hydratase: KM029_15775. Alternatively: Citrate <=> Isocitrate (R01324, EC 4.2.1.3). Catalysed by aconitate hydratase: KM029_15775.
3) Isocitrate => 2-Oxoglutarate. Isocitrate + NADP+ <=> Oxalosuccinate + NADPH + H+ (R01899, EC 1.1.1.42). Catalysed by isocitrate dehydrogenase: KM029_17315. Then: Oxalosuccinate <=> 2-Oxoglutarate + CO2 (R00268, EC 1.1.1.42). Catalysed by isocitrate dehydrogenase: KM029_17315. Alternatively: Isocitrate + NADP+ <=> 2-Oxoglutarate + CO2 + NADPH + H+ (R00267, EC 1.1.1.42). Catalysed by isocitrate dehydrogenase: KM029_17315.
4) 2-Oxoglutarate + Enzyme N6-(lipoyl)lysine => [Dihydrolipoyllysine-residue succinyltransferase] S-succinyldihydrolipoyllysine. 2-Oxoglutarate + Thiamin diphosphate <=> 3-Carboxy-1-hydroxypropyl-ThPP + CO2 (R00621, EC 1.2.4.2). Catalysed by 2-oxoglutarate dehydrogenase E1 component: KM029_01395. Then: 3-Carboxy-1-hydroxypropyl-ThPP + Enzyme N6-(lipoyl)lysine <=> [Dihydrolipoyllysine-residue succinyltransferase] S-succinyldihydrolipoyllysine + Thiamin diphosphate (R03316, EC 1.2.4.2). Catalysed by 2-oxoglutarate dehydrogenase E1 component: KM029_01395. Alternatively: 2-Oxoglutarate + Enzyme N6-(lipoyl)lysine <=> [Dihydrolipoyllysine-residue succinyltransferase] S-succinyldihydrolipoyllysine + CO2 (R01700, EC 1.2.4.2). Catalysed by 2-oxoglutarate dehydrogenase E1 component: KM029_01395.
5) [Dihydrolipoyllysine-residue succinyltransferase] S-succinyldihydrolipoyllysine <=> Succinyl-CoA + Enzyme N6-(dihydrolipoyl)lysine. Succinyl-CoA + Enzyme N6-(dihydrolipoyl)lysine <=> CoA + [Dihydrolipoyllysine-residue succinyltransferase] S-succinyldihydrolipoyllysine (R02570, EC 2.3.1.61). Catalysed by 2-oxoglutarate dehydrogenase E2 component (dihydrolipoamide succinyltransferase): odhB (KM029_01405), KM029_10085.
6) Enzyme N6-(dihydrolipoyl)lysine <=> Enzyme N6-(lipoyl)lysine. Enzyme N6-(dihydrolipoyl)lysine + NAD+ <=> Enzyme N6-(lipoyl)lysine + NADH + H+ (R07618, EC 1.8.1.4). Catalysed by dihydrolipoyl dehydrogenase: lpdA (KM029_01410), lpdA (KM029_11225).
7) Succinyl-CoA <=> Succinate. ATP + Succinate + CoA <=> ADP + Orthophosphate + Succinyl-CoA (R00405, EC 6.2.1.5). Catalysed by succinyl-CoA synthetase alpha subunit: sucD (KM029_15965); succinyl-CoA synthetase beta subunit: sucC (KM029_03245).
8) Succinate <=> Fumarate. Quinone + Succinate <=> Hydroquinone + Fumarate (R02164, EC 1.3.5.1). Catalysed by succinate dehydrogenase flavoprotein subunit: KM029_17735; succinate dehydrogenase iron-sulfur subunit: KM029_17740; succinate dehydrogenase cytochrome b subunit: KM029_17730.
9) Fumarate <=> (S)-Malate. (S)-Malate <=> Fumarate + H2O (R01082, EC 4.2.1.2). Catalysed by fumarate hydratase, class I: KM029_13070.
10) (S)-Malate <=> Oxaloacetate. (S)-Malate + NAD+ <=> Oxaloacetate + NADH + H+ (R00342, EC 1.1.1.37). Catalysed by malate dehydrogenase: mdh (KM029_03295), KM029_20865.

Pyruvate oxidation, pyruvate => acetyl-CoA (module M00307, complete in this genome):
1) Pyruvate + Thiamin diphosphate => 2-(alpha-Hydroxyethyl)thiamine diphosphate. Pyruvate + Thiamin diphosphate <=> 2-(alpha-Hydroxyethyl)thiamine diphosphate + CO2 (R00014, EC 1.2.4.1). Catalysed by pyruvate dehydrogenase E1 component subunit alpha: pdhA (KM029_11955); pyruvate dehydrogenase E1 component subunit beta: KM029_09680.
2) 2-(alpha-Hydroxyethyl)thiamine diphosphate + Enzyme N6-(lipoyl)lysine <=> [Dihydrolipoyllysine-residue acetyltransferase] S-acetyldihydrolipoyllysine + Thiamin diphosphate (R03270, EC 1.2.4.1). Catalysed by pyruvate dehydrogenase E1 component subunit alpha: pdhA; pyruvate dehydrogenase E1 component subunit beta: KM029_09680.
3) [Dihydrolipoyllysine-residue acetyltransferase] S-acetyldihydrolipoyllysine <=> Acetyl-CoA + Enzyme N6-(dihydrolipoyl)lysine. Acetyl-CoA + Enzyme N6-(dihydrolipoyl)lysine <=> CoA + [Dihydrolipoyllysine-residue acetyltransferase] S-acetyldihydrolipoyllysine (R02569, EC 2.3.1.12). Catalysed by pyruvate dehydrogenase E2 component (dihydrolipoyllysine-residue acetyltransferase): KM029_17180.
* Alternative to steps 1-3: Pyruvate => Acetyl-CoA. Pyruvate + CoA + NAD+ <=> Acetyl-CoA + CO2 + NADH + H+ (R00209, EC 1.2.1.104). Catalysed by pyruvate dehydrogenase E1 component subunit alpha: pdhA; pyruvate dehydrogenase E1 component subunit beta: KM029_09680; dihydrolipoyl dehydrogenase: lpdA; pyruvate dehydrogenase E2 component (dihydrolipoyllysine-residue acetyltransferase): KM029_17180. Alternatively: 2 Reduced ferredoxin + Acetyl-CoA + CO2 + 2 H+ <=> 2 Oxidized ferredoxin + Pyruvate + CoA (R01196, EC 1.2.7.1). Catalysed by pyruvate-ferredoxin/flavodoxin oxidoreductase: KM029_23925. Alternatively: Pyruvate + CoA + Oxidized flavodoxin <=> Acetyl-CoA + CO2 + Reduced flavodoxin (R10866, EC 1.2.8.1). Catalysed by pyruvate-ferredoxin/flavodoxin oxidoreductase: KM029_23925.
4) Enzyme N6-(dihydrolipoyl)lysine <=> Enzyme N6-(lipoyl)lysine. Reaction R07618 (lpdA), as in step 6 of module M00009.

Further reactions:
* Oxaloacetate => Phosphoenolpyruvate. ATP + Oxaloacetate <=> ADP + Phosphoenolpyruvate + CO2 (R00341, EC 4.1.1.49). Catalysed by phosphoenolpyruvate carboxykinase (ATP): pckA (KM029_07460).

Compounds on the reference map, across all species:
Pyruvate; Acetyl-CoA; 2-Oxoglutarate; Oxaloacetate; Succinate; Thiamin diphosphate; Phosphoenolpyruvate; Succinyl-CoA; Fumarate; (S)-Malate; Citrate; Isocitrate; cis-Aconitate; 2-(alpha-Hydroxyethyl)thiamine diphosphate; Oxalosuccinate; 3-Carboxy-1-hydroxypropyl-ThPP; Enzyme N6-(lipoyl)lysine; Enzyme N6-(dihydrolipoyl)lysine; [Dihydrolipoyllysine-residue succinyltransferase] S-succinyldihydrolipoyllysine; [Dihydrolipoyllysine-residue acetyltransferase] S-acetyldihydrolipoyllysine

Modules complete in this genome:
* Citrate cycle, first carbon oxidation, oxaloacetate => 2-oxoglutarate (M00010)
* Citrate cycle, second carbon oxidation, 2-oxoglutarate => oxaloacetate (M00011)
* Gluconeogenesis, oxaloacetate => fructose-6P (M00003)
* Citrate cycle (TCA cycle, Krebs cycle) (M00009)
* Pyruvate oxidation, pyruvate => acetyl-CoA (M00307)

Related pathways:
* Glycolysis / Gluconeogenesis; Ascorbate and aldarate metabolism; Fatty acid biosynthesis; Fatty acid degradation; Oxidative phosphorylation; Arginine biosynthesis; Alanine, aspartate and glutamate metabolism; Valine, leucine and isoleucine degradation; Tyrosine metabolism; D-Amino acid metabolism; Glyoxylate and dicarboxylate metabolism
